Pentose phosphate pathway in Streptosporangium subroseum

Class: Carbohydrate degradation. Proteins placed by automatic annotation (unreviewed entries).

Sub-pathway: D-glyceraldehyde 3-phosphate and beta-D-fructose 6-phosphate from D-ribose 5-phosphate and D-xylulose 5-phosphate (non-oxidative stage)
Step 2 of 3: transaldolase (EC 2.2.1.2). Genes: tal (SAMN05216276_103282, A0A239LEX8)
  D-sedoheptulose 7-phosphate + D-glyceraldehyde 3-phosphate = D-erythrose 4-phosphate + beta-D-fructose 6-phosphate [RHEA:17053]

Sub-pathway: D-ribulose 5-phosphate from D-glucose 6-phosphate (oxidative stage)
Step 1 of 3: glucose-6-phosphate dehydrogenase (NADP(+)) (EC 1.1.1.49); glucose-6-phosphate dehydrogenase [NAD(P)(+)] (EC 1.1.1.363). Genes: zwf (SAMN05216276_101458, A0A239GMJ1), zwf (SAMN05216276_103284, A0A239LE54)
  D-glucose 6-phosphate + NADP(+) = 6-phospho-D-glucono-1,5-lactone + NADPH + H(+) [RHEA:15841]
Step 2 of 3: 6-phosphogluconolactonase (EC 3.1.1.31). Genes: pgl (SAMN05216276_103286, A0A239LF38)
  6-phospho-D-glucono-1,5-lactone + H2O = 6-phospho-D-gluconate + H(+) [RHEA:12556]
Step 3 of 3: phosphogluconate dehydrogenase (NADP(+)-dependent, decarboxylating) (EC 1.1.1.44). Genes: SAMN05216276_1002345 (A0A239B5T0)
  6-phospho-D-gluconate + NADP(+) = D-ribulose 5-phosphate + CO2 + NADPH [RHEA:10116]
